RNA biosynthesis > RNA polymerase II-dependent transcription > transcription co-activation > TFIId complex > component TAF8
Chara braunii, MapMan bin assignment (PLAZA 5.0)

Identifier: 15.3.4.2.6
Parent bin: RNA biosynthesis > RNA polymerase II-dependent transcription > transcription co-activation > TFIId complex

Genes assigned to this bin (1):
- CBR_g23033
